Viral life cycle - HIV-1 - Anthonomus grandis grandis (boll weevil)
KEGG pathway agrg03250
Organism: Anthonomus grandis grandis (boll weevil) (Eukaryotes > Animals > Insects > Coleoptera)
Derived from the reference map by orthology, which does not show that the pathway is active here.
Only part of this genome's gene assignments is listed here.
Class: Genetic Information Processing > Information processing in viruses

Interactions and regulation (reference wiring, genes placed by orthology):
* Key: -> activation, -| inhibition, => induced expression, =| repressed expression, --- binding, -+- dissociation, ..> indirect effect, -/- lost interaction, ... state change.
* Hrs --- TSG101
* 126737706 [TRPO3] --- Cpsf6
* Cpsf6 --- 126737706 [TRPO3]
* Ran --- 126741918 [XPO1]
* Cdk9 phosphorylates Nelf-A/NELF-B/TH1 and spt4/Spt5/126746357 [SUPT4H1]

Genes:
* Fur2 (126739140): furin-like protease 2 [K01349; EC 3.4.21.75]
* 126749097: furin-like protease 1, isoforms 1/1-X/2 isoform X1 [K01349; EC 3.4.21.75]
* Cdk9 (126735287): cyclin-dependent kinase 9 [K02211; EC 2.7.11.22, 2.7.11.23]
* 126744708: CREB-binding protein-like isoform X1 [K04498; EC 2.3.1.48]
* 126745802: histone acetyltransferase KAT2A [K06062; EC 2.3.1.48]
* Ran (126741966): GTP-binding nuclear protein Ran [K07936]
* 126747506: putative peptidyl-prolyl cis-trans isomerase dodo [K09578; EC 5.2.1.8]
* Snr1 (126742660): SWI\/SNF-related matrix-associated actin-dependent regulator of chromatin subfamily B member 1 [K11648]
* Hrs (126737576): hepatocyte growth factor-regulated tyrosine kinase substrate [K12182]
* TSG101 (126750460): ESCRT-I complex subunit TSG101 [K12183]
* Vps20 (126746812): charged multivesicular body protein 6 [K12195]
* ALiX (126737489): programmed cell death 6-interacting protein [K12200]
* 126741918: exportin-1 [K14290]
* Cpsf6 (126737283): cleavage and polyadenylation specificity factor subunit 6 [K14398]
* spt4 (126745545): transcription elongation factor SPT4 [K15171]
* 126746357: transcription elongation factor SPT4-like [K15171]
* Spt5 (126750631): transcription elongation factor SPT5 [K15172]
* Nelf-A (126733945): negative elongation factor A [K15179]
* NELF-B (126735506): negative elongation factor B [K15180]
* TH1 (126735229): negative elongation factor C/D [K15181]
* 126737706: transportin-3 [K15436]
* BicD (126734805): protein bicaudal D [K18739]
